Organism: Carica papaya
Source: MapMan bin assignment (PLAZA 5.0)

Genes assigned to this bin (2):
- Cpa.g.sc95.78
- Cpa.g.sc4.182

MapMan bin: Protein modification > phosphorylation > TKL protein kinase superfamily > receptor-like protein kinase (RLCK-XV)
Identifier: 18.4.1.44
Parent bin: Protein modification > phosphorylation > TKL protein kinase superfamily
